# Benzoate degradation - Bordetella flabilis
KEGG pathway bfz00362
Organism: Bordetella flabilis (Prokaryotes > Bacteria > Betaproteobacteria > Bordetella)
The steps and any description are KEGG's general ones. This genome's genes are matched to them by orthology.
Class: Metabolism > Xenobiotics biodegradation and metabolism

[Catechol ortho-cleavage, catechol => 3-oxoadipate (module M00568, partly present)]
1. Catechol => cis,cis-Muconate. Catechol + Oxygen <=> cis,cis-Muconate (R00817, EC 1.13.11.1). Catalysed by catechol 1,2-dioxygenase: BAU07_04270.
2. cis,cis-Muconate <=> (S)-5-Oxo-2,5-dihydrofuran-2-acetate. Reaction R06989. No gene is listed for this step.
3. (S)-5-Oxo-2,5-dihydrofuran-2-acetate <=> 2-Oxo-2,3-dihydrofuran-5-acetate. Reaction R06990. No gene is listed for this step.
4. 2-Oxo-2,3-dihydrofuran-5-acetate => 3-Oxoadipate. 2-Oxo-2,3-dihydrofuran-5-acetate + H2O <=> 3-Oxoadipate (R02991, EC 3.1.1.24). Catalysed by 3-oxoadipate enol-lactonase: BAU07_14715, BAU07_19895, BAU07_21705; 3-oxoadipate enol-lactonase / 4-carboxymuconolactone decarboxylase: BAU07_15815.

[Further reactions]
  2-Hydroxycyclohexane-1-carbonyl-CoA => 2-Oxocyclohexane-1-carbonyl-CoA. 2-Hydroxycyclohexane-1-carbonyl-CoA + NAD+ <=> 2-Oxocyclohexane-1-carbonyl-CoA + NADH + H+ (R05582, EC 1.1.1.-). Catalysed by 2-hydroxycyclohexanecarboxyl-CoA dehydrogenase: BAU07_12760, BAU07_15825.
  Cyclohexane-1-carboxylate => trans-4-Hydroxycyclohexanecarboxylate. Cyclohexane-1-carboxylate + 2 Reduced ferredoxin + Oxygen + 2 H+ <=> trans-4-Hydroxycyclohexanecarboxylate + 2 Oxidized ferredoxin + H2O (R13327, EC 1.14.15.40). Catalysed by 3-phenylpropionate/trans-cinnamate dioxygenase ferredoxin reductase component: BAU07_14165, BAU07_22110; ferredoxin, 2Fe-2S: BAU07_10165, BAU07_22115.
  2-Hydroxymuconate <=> gamma-Oxalocrotonate (R03966, EC 5.3.2.6). Catalysed by 4-oxalocrotonate tautomerase: BAU07_08580, BAU07_11195, BAU07_17800.
  Benzene-1,2,4-triol => 3-Hydroxy-cis,cis-muconate. Benzene-1,2,4-triol + Oxygen <=> 3-Hydroxy-cis,cis-muconate (R04061, EC 1.13.11.37). Catalysed by hydroxyquinol 1,2-dioxygenase: BAU07_04270.
  2-Maleylacetate => 3-Oxoadipate. 3-Oxoadipate + NAD+ <=> 2-Maleylacetate + NADH + H+ (R02988, EC 1.3.1.32). Catalysed by maleylacetate reductase: BAU07_13495.
  3-Oxoadipate => 3-Oxoadipyl-CoA. Succinyl-CoA + 3-Oxoadipate <=> Succinate + 3-Oxoadipyl-CoA (R02990, EC 2.8.3.6). Catalysed by 3-oxoadipate CoA-transferase, alpha subunit: BAU07_01740, BAU07_11785, BAU07_14495; 3-oxoadipate CoA-transferase, beta subunit: BAU07_01735, BAU07_11790, BAU07_14490.
  3-Oxoadipyl-CoA => Succinyl-CoA + Acetyl-CoA. Succinyl-CoA + Acetyl-CoA <=> CoA + 3-Oxoadipyl-CoA (R00829, EC 2.3.1.16, 2.3.1.174). Catalysed by acetyl-CoA acyltransferase: BAU07_24930; 3-oxoadipyl-CoA thiolase: BAU07_09860.
  2-Maleylacetate => 3-Oxoadipate. 3-Oxoadipate + NADP+ <=> 2-Maleylacetate + NADPH + H+ (R02989, EC 1.3.1.32). Catalysed by maleylacetate reductase: BAU07_13495.
  3,4-Dihydroxybenzoate => 3-Carboxy-cis,cis-muconate. 3,4-Dihydroxybenzoate + Oxygen <=> 3-Carboxy-cis,cis-muconate (R01631, EC 1.13.11.3). Catalysed by protocatechuate 3,4-dioxygenase, alpha subunit: BAU07_15805; protocatechuate 3,4-dioxygenase, beta subunit: BAU07_15800.
  3-Carboxy-cis,cis-muconate => 2-Carboxy-2,5-dihydro-5-oxofuran-2-acetate. 2-Carboxy-2,5-dihydro-5-oxofuran-2-acetate <=> 3-Carboxy-cis,cis-muconate (R03307, EC 5.5.1.2). Catalysed by 3-carboxy-cis,cis-muconate cycloisomerase: BAU07_11800, BAU07_15810.
  2-Carboxy-2,5-dihydro-5-oxofuran-2-acetate <=> 2-Oxo-2,3-dihydrofuran-5-acetate. 2-Carboxy-2,5-dihydro-5-oxofuran-2-acetate <=> 2-Oxo-2,3-dihydrofuran-5-acetate + CO2 (R03470, EC 4.1.1.44). Catalysed by 4-carboxymuconolactone decarboxylase: BAU07_07860, BAU07_09680, BAU07_13125, BAU07_19580, BAU07_25230; 3-oxoadipate enol-lactonase / 4-carboxymuconolactone decarboxylase: BAU07_15815.
  Parapyruvate => Pyruvate. Parapyruvate <=> 2 Pyruvate (R00008, EC 4.1.3.17). Catalysed by 4-hydroxy-4-methyl-2-oxoglutarate aldolase: BAU07_23555.
  Benzoyl-CoA => 2,3-Epoxy-2,3-dihydrobenzoyl-CoA. Benzoyl-CoA + NADPH + H+ + Oxygen <=> 2,3-Epoxy-2,3-dihydrobenzoyl-CoA + NADP+ + H2O (R09555, EC 1.14.13.208). Catalysed by benzoyl-CoA 2,3-epoxidase subunit A: BAU07_21240; benzoyl-CoA 2,3-epoxidase subunit B: BAU07_21245.
  2,3-Epoxy-2,3-dihydrobenzoyl-CoA => 3,4-Didehydroadipyl-CoA semialdehyde. 2,3-Epoxy-2,3-dihydrobenzoyl-CoA + 2 H2O <=> 3,4-Didehydroadipyl-CoA semialdehyde + Formate (R09556, EC 4.1.2.44). Catalysed by benzoyl-CoA-dihydrodiol lyase: BAU07_21250.
  3-Hydroxypimeloyl-CoA => 3-Oxopimeloyl-CoA. 3-Hydroxypimeloyl-CoA + NAD+ <=> 3-Oxopimeloyl-CoA + NADH + H+ (R05305, EC 1.1.1.35). Catalysed by 3-hydroxyacyl-CoA dehydrogenase: BAU07_24935.
  3-Oxopimeloyl-CoA => Glutaryl-CoA. 3-Oxopimeloyl-CoA + CoA <=> Glutaryl-CoA + Acetyl-CoA (R05586, EC 2.3.1.16). Catalysed by acetyl-CoA acyltransferase: BAU07_24930.
  Glutaryl-CoA => Crotonoyl-CoA. Glutaryl-CoA + Electron-transferring flavoprotein <=> Crotonoyl-CoA + Reduced electron-transferring flavoprotein + CO2 (R02488, EC 1.3.8.6). Catalysed by glutaryl-CoA dehydrogenase: BAU07_21195.
  Crotonoyl-CoA => (S)-3-Hydroxybutanoyl-CoA. (S)-3-Hydroxybutanoyl-CoA <=> Crotonoyl-CoA + H2O (R03026, EC 4.2.1.17). Catalysed by enoyl-CoA hydratase: BAU07_23880.
  (S)-3-Hydroxybutanoyl-CoA => Acetoacetyl-CoA. (S)-3-Hydroxybutanoyl-CoA + NADP+ <=> Acetoacetyl-CoA + NADPH + H+ (R01976, EC 1.1.1.157). Catalysed by 3-hydroxybutyryl-CoA dehydrogenase: BAU07_01640, BAU07_12470, BAU07_12475, BAU07_24130.
  Acetoacetyl-CoA => Acetyl-CoA. 2 Acetyl-CoA <=> CoA + Acetoacetyl-CoA (R00238, EC 2.3.1.16, 2.3.1.9). Catalysed by acetyl-CoA C-acetyltransferase: BAU07_00385, BAU07_02215, BAU07_02360, BAU07_17795; acetyl-CoA acyltransferase: BAU07_24930.
  Benzoate => Benzoyl-CoA. ATP + Benzoate + CoA <=> AMP + Diphosphate + Benzoyl-CoA (R01422, EC 6.2.1.25). Catalysed by benzoate-CoA ligase: BAU07_21260.
  2,3-Dihydroxybenzoate => Catechol. 2,3-Dihydroxybenzoate <=> Catechol + CO2 (R00821, EC 4.1.1.46). Catalysed by 2,3-dihydroxybenzoate decarboxylase: BAU07_14205.
  2-Pyrone-4,6-dicarboxylate => (1E)-4-Oxobut-1-ene-1,2,4-tricarboxylate. 2-Pyrone-4,6-dicarboxylate + H2O <=> (1E)-4-Oxobut-1-ene-1,2,4-tricarboxylate (R04277, EC 3.1.1.57). Catalysed by 2-pyrone-4,6-dicarboxylate lactonase: BAU07_03750, BAU07_04035, BAU07_04450, BAU07_16320, BAU07_19595.
  (1E)-4-Oxobut-1-ene-1,2,4-tricarboxylate => 4-Carboxy-4-hydroxy-2-oxoadipate. 4-Carboxy-4-hydroxy-2-oxoadipate <=> (1E)-4-Oxobut-1-ene-1,2,4-tricarboxylate + H2O (R04478, EC 4.2.1.83). Catalysed by 4-oxalmesaconate hydratase: BAU07_13780.
  4-Carboxy-4-hydroxy-2-oxoadipate <=> Oxaloacetate + Pyruvate (R00350, EC 4.1.3.17). Catalysed by 4-hydroxy-4-methyl-2-oxoglutarate aldolase: BAU07_23555.
  (1E)-4-Oxobut-1-ene-1,2,4-tricarboxylate <=> (1E,3E)-4-Hydroxybuta-1,3-diene-1,2,4-tricarboxylate (R07839, EC 5.3.2.8). Catalysed by 4-oxalomesaconate tautomerase: BAU07_13775.
